A KEGG organism pathway
Organism: Gloeothece citriformis (Prokaryotes > Bacteria > Cyanobacteriota > Gloeothece)
The steps and any description are KEGG's general ones. This genome's genes are matched to them by orthology.

[Reaction sequence 1]
1. alpha-D-Glucose => alpha-D-Glucose 6-phosphate. ATP + alpha-D-Glucose <=> ADP + alpha-D-Glucose 6-phosphate (R01786, EC 2.7.1.2). Catalysed by glucokinase: PCC7424_2333; glucokinase: PCC7424_5352.
2. alpha-D-Glucose 6-phosphate <=> D-Fructose 6-phosphate (R13199, EC 5.3.1.9). Catalysed by glucose-6-phosphate isomerase: PCC7424_3777.
3. D-Fructose 6-phosphate => D-Fructose 1,6-bisphosphate. ATP + D-Fructose 6-phosphate <=> ADP + D-Fructose 1,6-bisphosphate (R00756, EC 2.7.1.11). Catalysed by ATP-dependent phosphofructokinase / diphosphate-dependent phosphofructokinase: PCC7424_1263, PCC7424_2934.
4. D-Fructose 1,6-bisphosphate <=> Glycerone phosphate + D-Glyceraldehyde 3-phosphate (R01068, EC 4.1.2.13). Catalysed by fructose-bisphosphate aldolase, class II: PCC7424_0166; fructose-bisphosphate aldolase, class I: PCC7424_4002.
5. Glycerone phosphate <=> D-Glyceraldehyde 3-phosphate. D-Glyceraldehyde 3-phosphate <=> Glycerone phosphate (R01015, EC 5.3.1.1). Catalysed by triosephosphate isomerase (TIM): PCC7424_4008.
6. D-Glyceraldehyde 3-phosphate <=> 3-Phospho-D-glyceroyl phosphate. D-Glyceraldehyde 3-phosphate + Orthophosphate + NAD+ <=> 3-Phospho-D-glyceroyl phosphate + NADH + H+ (R01061, EC 1.2.1.12, 1.2.1.59). Catalysed by glyceraldehyde 3-phosphate dehydrogenase (phosphorylating): PCC7424_3783; glyceraldehyde-3-phosphate dehydrogenase (NAD(P)+) (phosphorylating): PCC7424_2221. Alternatively: D-Glyceraldehyde 3-phosphate + Orthophosphate + NADP+ <=> 3-Phospho-D-glyceroyl phosphate + NADPH + H+ (R01063, EC 1.2.1.59). Catalysed by glyceraldehyde-3-phosphate dehydrogenase (NAD(P)+) (phosphorylating): PCC7424_2221.
7. 3-Phospho-D-glyceroyl phosphate <=> 3-Phospho-D-glycerate. ATP + 3-Phospho-D-glycerate <=> ADP + 3-Phospho-D-glyceroyl phosphate (R01512, EC 2.7.2.3). Catalysed by phosphoglycerate kinase: PCC7424_1584.
8. 3-Phospho-D-glycerate <=> 2-Phospho-D-glycerate. 2-Phospho-D-glycerate <=> 3-Phospho-D-glycerate (R01518, EC 5.4.2.11, 5.4.2.12). Catalysed by 2,3-bisphosphoglycerate-dependent phosphoglycerate mutase: PCC7424_2353; 2,3-bisphosphoglycerate-independent phosphoglycerate mutase: PCC7424_2210.
9. 2-Phospho-D-glycerate <=> Phosphoenolpyruvate. 2-Phospho-D-glycerate <=> Phosphoenolpyruvate + H2O (R00658, EC 4.2.1.11). Catalysed by enolase 1/2/3: PCC7424_4022.
10. Phosphoenolpyruvate => Pyruvate. ATP + Pyruvate <=> ADP + Phosphoenolpyruvate (R00200, EC 2.7.1.40). Catalysed by pyruvate kinase: PCC7424_2354, PCC7424_3440.

[Reaction sequence 2]
1. Oxaloacetate => Phosphoenolpyruvate. ATP + Oxaloacetate <=> ADP + Phosphoenolpyruvate + CO2 (R00341, EC 4.1.1.49). Catalysed by phosphoenolpyruvate carboxykinase (ATP): PCC7424_2776.
2. Phosphoenolpyruvate <=> 2-Phospho-D-glycerate. Reaction R00658 (PCC7424_4022), as in step 9 of reaction sequence 1.
3. 2-Phospho-D-glycerate <=> 3-Phospho-D-glycerate. Reaction R01518 (PCC7424_2353, PCC7424_2210), as in step 8 of reaction sequence 1.
4. 3-Phospho-D-glycerate <=> 3-Phospho-D-glyceroyl phosphate. Reaction R01512 (PCC7424_1584), as in step 7 of reaction sequence 1.
5. 3-Phospho-D-glyceroyl phosphate <=> D-Glyceraldehyde 3-phosphate. Reaction R01061 (PCC7424_3783, PCC7424_2221), as in step 6 of reaction sequence 1. Alternatively: Reaction R01063 (PCC7424_2221), as in step 6 of reaction sequence 1.
6. D-Glyceraldehyde 3-phosphate <=> Glycerone phosphate. Reaction R01015 (PCC7424_4008), as in step 5 of reaction sequence 1.
7. Glycerone phosphate + D-Glyceraldehyde 3-phosphate <=> D-Fructose 1,6-bisphosphate. Reaction R01068 (PCC7424_0166, PCC7424_4002), as in step 4 of reaction sequence 1.
8. D-Fructose 1,6-bisphosphate => D-Fructose 6-phosphate. D-Fructose 1,6-bisphosphate + H2O <=> D-Fructose 6-phosphate + Orthophosphate (R00762, EC 3.1.3.11). Catalysed by fructose-1,6-bisphosphatase I: PCC7424_1496; fructose-1,6-bisphosphatase II / sedoheptulose-1,7-bisphosphatase: PCC7424_5180.

[Reaction sequence 3]
1. Pyruvate + Thiamin diphosphate => 2-(alpha-Hydroxyethyl)thiamine diphosphate. Pyruvate + Thiamin diphosphate <=> 2-(alpha-Hydroxyethyl)thiamine diphosphate + CO2 (R00014, EC 1.2.4.1). Catalysed by pyruvate dehydrogenase E1 component subunit alpha: PCC7424_0585; pyruvate dehydrogenase E1 component subunit beta: PCC7424_1029.
2. 2-(alpha-Hydroxyethyl)thiamine diphosphate + Enzyme N6-(lipoyl)lysine <=> [Dihydrolipoyllysine-residue acetyltransferase] S-acetyldihydrolipoyllysine + Thiamin diphosphate (R03270, EC 1.2.4.1). Catalysed by pyruvate dehydrogenase E1 component subunit alpha: PCC7424_0585; pyruvate dehydrogenase E1 component subunit beta: PCC7424_1029.
3. [Dihydrolipoyllysine-residue acetyltransferase] S-acetyldihydrolipoyllysine <=> Acetyl-CoA + Enzyme N6-(dihydrolipoyl)lysine. Acetyl-CoA + Enzyme N6-(dihydrolipoyl)lysine <=> CoA + [Dihydrolipoyllysine-residue acetyltransferase] S-acetyldihydrolipoyllysine (R02569, EC 2.3.1.12). Catalysed by pyruvate dehydrogenase E2 component (dihydrolipoyllysine-residue acetyltransferase): PCC7424_0443.
Alternative to steps 1-3: Pyruvate => Acetyl-CoA. Pyruvate + CoA + NAD+ <=> Acetyl-CoA + CO2 + NADH + H+ (R00209, EC 1.2.1.104). Catalysed by pyruvate dehydrogenase E1 component subunit alpha: PCC7424_0585; pyruvate dehydrogenase E1 component subunit beta: PCC7424_1029; dihydrolipoyl dehydrogenase: PCC7424_0247; pyruvate dehydrogenase E2 component (dihydrolipoyllysine-residue acetyltransferase): PCC7424_0443. Alternatively: 2 Reduced ferredoxin + Acetyl-CoA + CO2 + 2 H+ <=> 2 Oxidized ferredoxin + Pyruvate + CoA (R01196, EC 1.2.7.1). Catalysed by pyruvate-ferredoxin/flavodoxin oxidoreductase: PCC7424_1261. Alternatively: Pyruvate + CoA + Oxidized flavodoxin <=> Acetyl-CoA + CO2 + Reduced flavodoxin (R10866, EC 1.2.8.1). Catalysed by pyruvate-ferredoxin/flavodoxin oxidoreductase: PCC7424_1261.
4. Enzyme N6-(dihydrolipoyl)lysine <=> Enzyme N6-(lipoyl)lysine. Enzyme N6-(dihydrolipoyl)lysine + NAD+ <=> Enzyme N6-(lipoyl)lysine + NADH + H+ (R07618, EC 1.8.1.4). Catalysed by dihydrolipoyl dehydrogenase: PCC7424_0247.

[Further reactions]
beta-D-Glucose => beta-D-Glucose 6-phosphate. ATP + beta-D-Glucose <=> ADP + beta-D-Glucose 6-phosphate (R01600, EC 2.7.1.2). Catalysed by glucokinase: PCC7424_2333; glucokinase: PCC7424_5352.
alpha-D-Glucose 6-phosphate <=> beta-D-Glucose 6-phosphate (R02739, EC 5.1.3.15, 5.3.1.9). Catalysed by glucose-6-phosphate 1-epimerase: PCC7424_2139; glucose-6-phosphate isomerase: PCC7424_3777.
alpha-D-Glucose 6-phosphate <=> beta-D-Fructose 6-phosphate (R02740, EC 5.3.1.9). Catalysed by glucose-6-phosphate isomerase: PCC7424_3777.
D-Fructose 6-phosphate <=> D-Fructose 1,6-bisphosphate. Diphosphate + D-Fructose 6-phosphate <=> Orthophosphate + D-Fructose 1,6-bisphosphate (R00764, EC 2.7.1.90). Catalysed by ATP-dependent phosphofructokinase / diphosphate-dependent phosphofructokinase: PCC7424_1263, PCC7424_2934.
Pyruvate <=> Phosphoenolpyruvate. ATP + Pyruvate + H2O <=> AMP + Phosphoenolpyruvate + Orthophosphate (R00199, EC 2.7.9.2). Catalysed by pyruvate, water dikinase: PCC7424_1835, PCC7424_1972, PCC7424_2777, PCC7424_3966.
Acetate => Acetyl-CoA. ATP + Acetate + CoA <=> AMP + Diphosphate + Acetyl-CoA (R00235, EC 6.2.1.1). Catalysed by acetyl-CoA synthetase: PCC7424_3203.
Acetaldehyde <=> Acetate. Acetaldehyde + NAD+ + H2O <=> Acetate + NADH + H+ (R00710, EC 1.2.1.3). Catalysed by aldehyde dehydrogenase (NAD+): PCC7424_0165, PCC7424_3759.
(S)-Lactate <=> Pyruvate. (S)-Lactate + NAD+ <=> Pyruvate + NADH + H+ (R00703, EC 1.1.1.27). Catalysed by L-lactate dehydrogenase: PCC7424_3778.
Ethanol <=> Acetaldehyde. Ethanol + NADP+ <=> Acetaldehyde + NADPH + H+ (R00746, EC 1.1.1.2). Catalysed by alcohol/geraniol dehydrogenase (NADP+): PCC7424_5216.
Ethanol <=> Acetaldehyde. Ethanol + NAD+ <=> Acetaldehyde + NADH + H+ (R00754, EC 1.1.1.1). Catalysed by S-(hydroxymethyl)glutathione dehydrogenase / alcohol dehydrogenase: PCC7424_3972; acetaldehyde dehydrogenase / alcohol dehydrogenase: PCC7424_3674; alcohol dehydrogenase, propanol-preferring: PCC7424_5710.
D-Glucose 1-phosphate <=> alpha-D-Glucose 6-phosphate (R00959, EC 5.4.2.2). Catalysed by phosphoglucomutase: PCC7424_4132.

[Compounds on the reference map, across all species]
Pyruvate; Acetyl-CoA; D-Glucose; Acetate; Oxaloacetate; Thiamin diphosphate; Phosphoenolpyruvate; Acetaldehyde; D-Fructose 6-phosphate; D-Glucose 1-phosphate; Glycerone phosphate; D-Glyceraldehyde 3-phosphate; (S)-Lactate; 3-Phospho-D-glycerate; beta-D-Glucose; 3-Phospho-D-glyceroyl phosphate; alpha-D-Glucose; D-Fructose 1,6-bisphosphate; Ethanol; 2-Phospho-D-glycerate; alpha-D-Glucose 6-phosphate; 2,3-Bisphospho-D-glycerate; beta-D-Glucose 6-phosphate; Salicin; 2-(alpha-Hydroxyethyl)thiamine diphosphate; Arbutin; Arbutin 6-phosphate; Salicin 6-phosphate; Enzyme N6-(lipoyl)lysine; Enzyme N6-(dihydrolipoyl)lysine; [Dihydrolipoyllysine-residue acetyltransferase] S-acetyldihydrolipoyllysine

The pathway described above: Glycolysis / Gluconeogenesis - Gloeothece citriformis
KEGG pathway cyc00010
Class: Metabolism > Carbohydrate metabolism

Glycolysis is the process of converting glucose into pyruvate and generating small amounts of ATP (energy) and NADH (reducing power). It is a central pathway that produces important precursor metabolites: six-carbon compounds of glucose-6P and fructose-6P and three-carbon compounds of glycerone-P, glyceraldehyde-3P, glycerate-3P, phosphoenolpyruvate, and pyruvate. Acetyl-CoA, another important precursor metabolite, is produced by oxidative decarboxylation of pyruvate. When the enzyme genes of this pathway are examined in completely sequenced genomes, the reaction steps of three-carbon compounds from glycerone-P to pyruvate form a conserved core module, which is found in almost all organisms and which sometimes contains operon structures in bacterial genomes. Gluconeogenesis is a synthesis pathway of glucose from noncarbohydrate precursors. It is essentially a reversal of glycolysis with minor variations of alternative paths.

[Modules complete in this genome]
Glycolysis, core module involving three-carbon compounds (M00002)
Gluconeogenesis, oxaloacetate => fructose-6P (M00003)
Glycolysis (Embden-Meyerhof pathway), glucose => pyruvate (M00001)
Pyruvate oxidation, pyruvate => acetyl-CoA (M00307)

[Related pathways]
Citrate cycle (TCA cycle); Pentose phosphate pathway; Starch and sucrose metabolism; Pyruvate metabolism; Propanoate metabolism; Carbon fixation by Calvin cycle
